EMBL GEMs Flavobacterium marinum CGMCC 1 10825: Purine metabolism
Organism: Flavobacterium marinum CGMCC 1 10825
3 reactions and 2 genes.
The model file names no subsystems; reactions are grouped by the subsystem or pathway that their identifiers have in BiGG, VMH, KEGG or MetaCyc, so a group may be only a fragment of its pathway.

1. Allantoin transport in via proton symport
   Allantoin [extracellular space] + H+ [extracellular space] <-> Allantoin [cytosol] + H+ [cytosol]

2. Deoxyadenosine kinase, EC 2.7.1.76
   ATP + Deoxyadenosine -> ADP + DAMP + H+  (cytosol)
   Genes: WP_091095281.1

3. Deoxyguanosine kinase, EC 2.7.1.113, 2.7.1.145, 2.7.1.74
   ATP + Deoxyguanosine -> ADP + DGMP + H+  (cytosol)
   Genes: WP_091095119.1

Genes: WP_091095281.1, WP_091095119.1